Tricarboxylic acid cycle in Pyrrhoderma noxium

Class: Carbohydrate metabolism. Proteins placed by automatic annotation (unreviewed entries).

Sub-pathway: succinate from succinyl-CoA (ligase route)
Step 1 of 1: succinate--CoA ligase (ADP-forming) (EC 6.2.1.5). Genes: PNOK_0184600 (A0A286UQS4), PNOK_0233100 (A0A286US49)
  succinate + ATP + CoA = succinyl-CoA + ADP + phosphate [RHEA:17661]

Sub-pathway: fumarate from succinate (eukaryal route)
Step 1 of 1: succinate dehydrogenase (EC 1.3.5.1). Genes: PNOK_0661500 (A0A286UF34), PNOK_0036600 (A0A286UUP3)
  a quinone + succinate = fumarate + a quinol [RHEA:40523]
